Pathway: Pyruvate metabolism - Vreelandella aquamarina Althf1
KEGG pathway haxi00620
Organism: Vreelandella aquamarina Althf1 (Prokaryotes > Bacteria > other Gammaproteobacteria > Vreelandella)
Genes are placed on KEGG's reference pathway by orthology. The organism may not use every step.
Class: Metabolism > Carbohydrate metabolism

Pyruvate oxidation, pyruvate => acetyl-CoA (module M00307, complete in this genome):
1. Pyruvate + Thiamin diphosphate => 2-(alpha-Hydroxyethyl)thiamine diphosphate. Pyruvate + Thiamin diphosphate <=> 2-(alpha-Hydroxyethyl)thiamine diphosphate + CO2 (R00014, EC 1.2.4.1). Catalysed by pyruvate dehydrogenase E1 component: HAALTHF_19860n.
2. 2-(alpha-Hydroxyethyl)thiamine diphosphate + Enzyme N6-(lipoyl)lysine <=> [Dihydrolipoyllysine-residue acetyltransferase] S-acetyldihydrolipoyllysine + Thiamin diphosphate (R03270, EC 1.2.4.1). Catalysed by pyruvate dehydrogenase E1 component: HAALTHF_19860n.
3. [Dihydrolipoyllysine-residue acetyltransferase] S-acetyldihydrolipoyllysine <=> Acetyl-CoA + Enzyme N6-(dihydrolipoyl)lysine. Acetyl-CoA + Enzyme N6-(dihydrolipoyl)lysine <=> CoA + [Dihydrolipoyllysine-residue acetyltransferase] S-acetyldihydrolipoyllysine (R02569, EC 2.3.1.12). Catalysed by pyruvate dehydrogenase E2 component (dihydrolipoyllysine-residue acetyltransferase): HAALTHF_19870n, HAALTHF_19880n.
* Alternative to steps 1-3: Pyruvate => Acetyl-CoA. Pyruvate + CoA + NAD+ <=> Acetyl-CoA + CO2 + NADH + H+ (R00209, EC 1.2.1.104). Catalysed by pyruvate dehydrogenase E1 component: HAALTHF_19860n; dihydrolipoyl dehydrogenase: lpdG (HAALTHF_47960n); pyruvate dehydrogenase E2 component (dihydrolipoyllysine-residue acetyltransferase): HAALTHF_19870n, HAALTHF_19880n.
4. Enzyme N6-(dihydrolipoyl)lysine <=> Enzyme N6-(lipoyl)lysine. Enzyme N6-(dihydrolipoyl)lysine + NAD+ <=> Enzyme N6-(lipoyl)lysine + NADH + H+ (R07618, EC 1.8.1.4). Catalysed by dihydrolipoyl dehydrogenase: lpdG.

Phosphate acetyltransferase-acetate kinase pathway, acetyl-CoA => acetate (module M00579, complete in this genome):
1. Acetyl-CoA <=> Acetyl phosphate. Acetyl-CoA + Orthophosphate <=> CoA + Acetyl phosphate (R00230, EC 2.3.1.8). Catalysed by phosphate acetyltransferase: pta (HAALTHF_49720n).
2. Acetyl phosphate <=> Acetate. ATP + Acetate <=> ADP + Acetyl phosphate (R00315, EC 2.7.2.1). Catalysed by acetate kinase: ackA (HAALTHF_49700n).

CAM (Crassulacean acid metabolism), dark (module M00168, complete in this genome):
1. Phosphoenolpyruvate + CO2 => Oxaloacetate. Orthophosphate + Oxaloacetate <=> H2O + Phosphoenolpyruvate + CO2 (R00345, EC 4.1.1.31). Catalysed by phosphoenolpyruvate carboxylase: HAALTHF_33800n.
2. Oxaloacetate <=> (S)-Malate. (S)-Malate + NAD+ <=> Oxaloacetate + NADH + H+ (R00342, EC 1.1.1.37). Catalysed by malate dehydrogenase: mdh (HAALTHF_28950n).

Further reactions:
* (S)-Malate <=> Pyruvate + CO2. (S)-Malate + NADP+ <=> Pyruvate + CO2 + NADPH + H+ (R00216, EC 1.1.1.40). Catalysed by malate dehydrogenase (oxaloacetate-decarboxylating)(NADP+): HAALTHF_19480n.
* Pyruvate <=> Phosphoenolpyruvate. ATP + Pyruvate + H2O <=> AMP + Phosphoenolpyruvate + Orthophosphate (R00199, EC 2.7.9.2). Catalysed by pyruvate, water dikinase: HAALTHF_35260n.
* Phosphoenolpyruvate => Pyruvate. ATP + Pyruvate <=> ADP + Phosphoenolpyruvate (R00200, EC 2.7.1.40). Catalysed by pyruvate kinase: HAALTHF_20710n, HAALTHF_20720n, HAALTHF_43020n, HAALTHF_43030n.
* Acetyl phosphate => Acetate. Acetyl phosphate + H2O <=> Acetate + Orthophosphate (R00317, EC 3.6.1.7). Catalysed by acylphosphatase: yccX (HAALTHF_38260n).
* Acetate <=> Acetyl-CoA. ATP + Acetate + CoA <=> ADP + Acetyl-CoA + Orthophosphate (R00229, EC 6.2.1.13). Catalysed by acetate---CoA ligase (ADP-forming): HAALTHF_40450n.
* Acetate <=> Acetyl adenylate. ATP + Acetate <=> Diphosphate + Acetyl adenylate (R00316, EC 6.2.1.1). Catalysed by acetyl-CoA synthetase: acs (HAALTHF_19980n), HAALTHF_19990n.
* Acetyl adenylate <=> Acetyl-CoA. Acetyl adenylate + CoA <=> AMP + Acetyl-CoA (R00236, EC 6.2.1.1). Catalysed by acetyl-CoA synthetase: acs, HAALTHF_19990n.
* Acetyl-CoA => Acetoacetyl-CoA. 2 Acetyl-CoA <=> CoA + Acetoacetyl-CoA (R00238, EC 2.3.1.9). Catalysed by acetyl-CoA C-acetyltransferase: thlA (HAALTHF_44490n), atoB (HAALTHF_03870n).
* Acetyl-CoA => (S)-Malate. (S)-Malate + CoA <=> Acetyl-CoA + H2O + Glyoxylate (R00472, EC 2.3.3.9). Catalysed by malate synthase: HAALTHF_11890n.
* (S)-Malate <=> Pyruvate. (S)-Malate + NAD+ <=> Pyruvate + CO2 + NADH + H+ (R00214, EC 1.1.1.38). Catalysed by malate dehydrogenase (oxaloacetate-decarboxylating): HAALTHF_17690n.
* Pyruvate => Acetate. Pyruvate + Ubiquinone + H2O <=> Acetate + Ubiquinol + CO2 (R03145, EC 1.2.5.1). Catalysed by pyruvate dehydrogenase (quinone): HAALTHF_50670n.
* Acetyl-CoA => Malonyl-CoA. ATP + Acetyl-CoA + HCO3- <=> ADP + Orthophosphate + Malonyl-CoA (R00742, EC 6.4.1.2). Catalysed by acetyl-CoA carboxylase, biotin carboxylase subunit: HAALTHF_34020n, accC (HAALTHF_39700n); acetyl-CoA carboxylase carboxyl transferase subunit alpha: HAALTHF_01240n; acetyl-CoA carboxylase carboxyl transferase subunit beta: HAALTHF_34500n; acetyl-CoA carboxylase biotin carboxyl carrier protein: HAALTHF_39680n.
* Acetyl-CoA => alpha-Isopropylmalate. alpha-Isopropylmalate + CoA <=> Acetyl-CoA + 3-Methyl-2-oxobutanoic acid + H2O (R01213, EC 2.3.3.13). Catalysed by 2-isopropylmalate synthase: HAALTHF_22090n, HAALTHF_30580n, HAALTHF_30590n.
* (R)-Lactate => Pyruvate. (R)-Lactate + 2 Ferricytochrome c <=> Pyruvate + 2 Ferrocytochrome c + 2 H+ (R00197, EC 1.1.2.4). Catalysed by D-lactate dehydrogenase (cytochrome): HAALTHF_45650n.
* Oxaloacetate <=> Phosphoenolpyruvate. ATP + Oxaloacetate <=> ADP + Phosphoenolpyruvate + CO2 (R00341, EC 4.1.1.49). Catalysed by phosphoenolpyruvate carboxykinase (ATP): pckA (HAALTHF_28800n).
* Phosphoenolpyruvate => Pyruvate. Nucleoside triphosphate + Pyruvate <=> NDP + Phosphoenolpyruvate (R02320, EC 2.7.1.40). Catalysed by pyruvate kinase: HAALTHF_20710n, HAALTHF_20720n, HAALTHF_43020n, HAALTHF_43030n.
* Oxaloacetate => Pyruvate. Oxaloacetate + 2 Sodium cation <=> Pyruvate + CO2 + 2 Sodium cation (R12212, EC 7.2.4.2). Catalysed by oxaloacetate decarboxylase (Na+ extruding) subunit alpha: HAALTHF_52770n; oxaloacetate decarboxylase (Na+ extruding) subunit gamma: HAALTHF_52780n; carboxybiotin decarboxylase: HAALTHF_52730n.
* (S)-Malate <=> Fumarate. (S)-Malate <=> Fumarate + H2O (R01082, EC 4.2.1.2). Catalysed by fumarate hydratase, class I: HAALTHF_38340n; fumarate hydratase, class II: HAALTHF_24550n, fumC (HAALTHF_34870n).
* Fumarate => Succinate. Quinone + Succinate <=> Hydroquinone + Fumarate (R02164, EC 1.3.5.1). Catalysed by succinate dehydrogenase flavoprotein subunit: HAALTHF_15450n; succinate dehydrogenase iron-sulfur subunit: frdB (HAALTHF_15470n); succinate dehydrogenase subunit C: HAALTHF_15480n; succinate dehydrogenase subunit D: HAALTHF_15490n.
* (S)-Malate <=> Oxaloacetate. (S)-Malate + FAD <=> Oxaloacetate + FADH2 (R01257, EC 1.1.5.4). Catalysed by malate dehydrogenase (quinone): mqo (HAALTHF_25680n).
* (S)-Lactate => Pyruvate. (S)-Lactate + 2 Ferricytochrome c <=> Pyruvate + 2 Ferrocytochrome c + 2 H+ (R00196, EC 1.1.2.3). Catalysed by L-lactate dehydrogenase (cytochrome): HAALTHF_08150n.
* Ethanol <=> Acetaldehyde. Ethanol + NADP+ <=> Acetaldehyde + NADPH + H+ (R00746, EC 1.1.1.2). Catalysed by alcohol dehydrogenase (NADP+): HAALTHF_25720n.
* Acetaldehyde <=> Acetate. Acetaldehyde + NAD+ + H2O <=> Acetate + NADH + H+ (R00710, EC 1.2.1.3). Catalysed by aldehyde dehydrogenase (NAD+): HAALTHF_10860n, HAALTHF_14970n, HAALTHF_15720n, HAALTHF_22210n, HAALTHF_40170n.
* Acetaldehyde <=> Acetate. Acetaldehyde + NADP+ + H2O <=> Acetate + NADPH + H+ (R00711, EC 1.2.1.-). Catalysed by aldehyde dehydrogenase: exaC (HAALTHF_21040n).
* Ethanol <=> Acetaldehyde. Ethanol + NAD+ <=> Acetaldehyde + NADH + H+ (R00754, EC 1.1.1.1). Catalysed by alcohol dehydrogenase: HAALTHF_10520n; S-(hydroxymethyl)glutathione dehydrogenase / alcohol dehydrogenase: HAALTHF_22800n; alcohol dehydrogenase, propanol-preferring: HAALTHF_21050n.
* (R)-S-Lactoylglutathione => (R)-Lactate. (R)-S-Lactoylglutathione + H2O <=> Glutathione + (R)-Lactate (R01736, EC 3.1.2.6). Catalysed by hydroxyacylglutathione hydrolase: HAALTHF_37100n.
* (R)-Lactaldehyde <=> Methylglyoxal. (R)-Lactaldehyde + NAD+ <=> Methylglyoxal + NADH + H+ (R02527, EC 1.1.1.79). Catalysed by glyoxylate/hydroxypyruvate reductase: HAALTHF_21750n.
* (R)-S-Lactoylglutathione <=> Methylglyoxal. (R)-S-Lactoylglutathione <=> Glutathione + Methylglyoxal (R02530, EC 4.4.1.5). Catalysed by lactoylglutathione lyase: HAALTHF_01000n, gloA (HAALTHF_05930n).

Compounds on the reference map, across all species:
Pyruvate; Acetyl-CoA; Acetate; Oxaloacetate; Succinate; Formate; Thiamin diphosphate; Phosphoenolpyruvate; Malonyl-CoA; Acetaldehyde; Fumarate; (S)-Malate; (S)-Lactate; Acetyl phosphate; (R)-Lactate; Acetoacetyl-CoA; (S)-Lactaldehyde; Ethanol; Methylglyoxal; (R)-Lactaldehyde; (R)-2-Hydroxybutane-1,2,4-tricarboxylate; (R)-2-Ethylmalate; alpha-Isopropylmalate; Acetylenedicarboxylate; (R)-S-Lactoylglutathione; 2-Hydroxyethylenedicarboxylate; 2-(alpha-Hydroxyethyl)thiamine diphosphate; Acetyl adenylate; 2-Propylmalate; Enzyme N6-(lipoyl)lysine; Enzyme N6-(dihydrolipoyl)lysine; [Dihydrolipoyllysine-residue acetyltransferase] S-acetyldihydrolipoyllysine

Modules complete in this genome:
* Phosphate acetyltransferase-acetate kinase pathway, acetyl-CoA => acetate (M00579)
* CAM (Crassulacean acid metabolism), dark (M00168)
* Pyruvate oxidation, pyruvate => acetyl-CoA (M00307)

Related pathways:
* Glycolysis / Gluconeogenesis; Citrate cycle (TCA cycle); Fatty acid biosynthesis; Alanine, aspartate and glutamate metabolism; Glycine, serine and threonine metabolism; Valine, leucine and isoleucine biosynthesis; Lysine biosynthesis; Glyoxylate and dicarboxylate metabolism; Propanoate metabolism; Butanoate metabolism; Nicotinate and nicotinamide metabolism; Biosynthesis of enediyne antibiotics
